Tricarboxylic acid cycle in Allobosea psychrotolerans

Class: Carbohydrate metabolism. Proteins placed by automatic annotation (unreviewed entries).

Sub-pathway: isocitrate from oxaloacetate
Step 1 of 2: citrate synthase (unknown stereospecificity) (EC 2.3.3.16); citrate (Si)-synthase (EC 2.3.3.1). Genes: CYD53_11144 (A0A2S4M4B4), CYD53_102243 (A0A2S4MLV8)
  oxaloacetate + acetyl-CoA + H2O = citrate + CoA + H(+) [RHEA:16845]
Step 2 of 2: aconitate hydratase (EC 4.2.1.3); 2-methylisocitrate dehydratase (EC 4.2.1.99). Genes: CYD53_12847 (A0A2S4LU90)
  citrate = D-threo-isocitrate [RHEA:10336]
  (2S,3R)-3-hydroxybutane-1,2,3-tricarboxylate = 2-methyl-cis-aconitate + H2O [RHEA:17941]

Sub-pathway: succinate from succinyl-CoA (ligase route)
Step 1 of 1: succinate--CoA ligase (ADP-forming) (EC 6.2.1.5); succinate--CoA ligase (GDP-forming) (EC 6.2.1.4). Genes: sucD (CYD53_106158, A0A2S4MB56)
  succinate + ATP + CoA = succinyl-CoA + ADP + phosphate [RHEA:17661]
  GTP + succinate + CoA = succinyl-CoA + GDP + phosphate [RHEA:22120]
Step 1 of 1: succinate--CoA ligase (ADP-forming) (EC 6.2.1.5); succinate--CoA ligase (GDP-forming) (EC 6.2.1.4); malate--CoA ligase (EC 6.2.1.9). Genes: sucC (CYD53_106159, A0A2S4MAV7)
  succinate + ATP + CoA = succinyl-CoA + ADP + phosphate [RHEA:17661]
  GTP + succinate + CoA = succinyl-CoA + GDP + phosphate [RHEA:22120]
  (S)-malate + ATP + CoA = (S)-malyl-CoA + ADP + phosphate [RHEA:26193]

Sub-pathway: fumarate from succinate (eukaryal route)
Step 1 of 1: succinate dehydrogenase (EC 1.3.5.1). Genes: CYD53_13015 (A0A2S4LTJ2), CYD53_13014 (A0A2S4LTS8)
  a quinone + succinate = fumarate + a quinol [RHEA:40523]

Sub-pathway: (S)-malate from fumarate
Step 1 of 1: fumarate hydratase (EC 4.2.1.2). Genes: fumC (CYD53_101543, A0A2S4MQX0)
  (S)-malate = fumarate + H2O [RHEA:12460]

Not placed at a step:
Other members. Genes: CYD53_13016 (A0A2S4LTG2)
